Organism: Citricoccus muralis. Proteins placed by automatic annotation (unreviewed entries).

Sub-pathway: IMP from 5-formamido-1-(5-phospho-D-ribosyl)imidazole-4-carboxamide
Step 1 of 1: IMP cyclohydrolase (EC 3.5.4.10); phosphoribosylaminoimidazolecarboxamide formyltransferase (EC 2.1.2.3). Genes: purH (C8E99_3080, A0A3D9LFL6)
  IMP + H2O = 5-formamido-1-(5-phospho-D-ribosyl)imidazole-4-carboxamide [RHEA:18445]
  (6R)-10-formyltetrahydrofolate + 5-amino-1-(5-phospho-beta-D-ribosyl)imidazole-4-carboxamide = 5-formamido-1-(5-phospho-D-ribosyl)imidazole-4-carboxamide + (6S)-5,6,7,8-tetrahydrofolate [RHEA:22192]

Sub-pathway: N(1)-(5-phospho-D-ribosyl)glycinamide from 5-phospho-alpha-D-ribose 1-diphosphate
Step 1 of 2: amidophosphoribosyltransferase (EC 2.4.2.14). Genes: purF (C8E99_1868, A0A3D9LFY7)
  5-phospho-beta-D-ribosylamine + L-glutamate + diphosphate = 5-phospho-alpha-D-ribose 1-diphosphate + L-glutamine + H2O [RHEA:14905]
Step 2 of 2: phosphoribosylamine--glycine ligase (EC 6.3.4.13). Genes: purD (C8E99_1861, A0A3D9LEG1)
  5-phospho-beta-D-ribosylamine + glycine + ATP = N(1)-(5-phospho-beta-D-ribosyl)glycinamide + ADP + phosphate + H(+) [RHEA:17453]

Sub-pathway: N(2)-formyl-N(1)-(5-phospho-D-ribosyl)glycinamide from N(1)-(5-phospho-D-ribosyl)glycinamide (10-formyl THF route)
Step 1 of 1: phosphoribosylglycinamide formyltransferase 1 (EC 2.1.2.2). Genes: purN (C8E99_3071, A0A3D9LHC0)
  N(1)-(5-phospho-beta-D-ribosyl)glycinamide + (6R)-10-formyltetrahydrofolate = N(2)-formyl-N(1)-(5-phospho-beta-D-ribosyl)glycinamide + (6S)-5,6,7,8-tetrahydrofolate + H(+) [RHEA:15053]

Sub-pathway: 5-amino-1-(5-phospho-D-ribosyl)imidazole from N(2)-formyl-N(1)-(5-phospho-D-ribosyl)glycinamide
Step 1 of 2: phosphoribosylformylglycinamidine synthase (EC 6.3.5.3). Genes: purL (C8E99_2173, A0A3D9LDA2), purS (C8E99_2171, A0A3D9LFB0)
  N(2)-formyl-N(1)-(5-phospho-beta-D-ribosyl)glycinamide + L-glutamine + ATP + H2O = 2-formamido-N(1)-(5-O-phospho-beta-D-ribosyl)acetamidine + L-glutamate + ADP + phosphate + H(+) [RHEA:17129]
Step 1 of 2: phosphoribosylformylglycinamidine synthase (EC 6.3.5.3); glutaminase (EC 3.5.1.2). Genes: purQ (C8E99_2172, A0A3D9LFY9)
  N(2)-formyl-N(1)-(5-phospho-beta-D-ribosyl)glycinamide + L-glutamine + ATP + H2O = 2-formamido-N(1)-(5-O-phospho-beta-D-ribosyl)acetamidine + L-glutamate + ADP + phosphate + H(+) [RHEA:17129]
  L-glutamine + H2O = L-glutamate + NH4(+) [RHEA:15889]
Step 2 of 2: phosphoribosylformylglycinamidine cyclo-ligase (EC 6.3.3.1). Genes: purM (C8E99_1869, A0A3D9LED9)
  2-formamido-N(1)-(5-O-phospho-beta-D-ribosyl)acetamidine + ATP = 5-amino-1-(5-phospho-beta-D-ribosyl)imidazole + ADP + phosphate + H(+) [RHEA:23032]

Sub-pathway: 5-amino-1-(5-phospho-D-ribosyl)imidazole-4-carboxylate from 5-amino-1-(5-phospho-D-ribosyl)imidazole (N5-CAIR route)
Step 1 of 2: 5-(carboxyamino)imidazole ribonucleotide synthase (EC 6.3.4.18). Genes: purK (C8E99_0118, A0A3D9L7M2)
  5-amino-1-(5-phospho-beta-D-ribosyl)imidazole + hydrogencarbonate + ATP = 5-carboxyamino-1-(5-phospho-D-ribosyl)imidazole + ADP + phosphate + 2 H(+) [RHEA:19317]
Step 2 of 2: 5-(carboxyamino)imidazole ribonucleotide mutase (EC 5.4.99.18). Genes: purE (C8E99_0117, A0A3D9L924)
  5-carboxyamino-1-(5-phospho-D-ribosyl)imidazole + H(+) = 5-amino-1-(5-phospho-D-ribosyl)imidazole-4-carboxylate [RHEA:13193]

Sub-pathway: 5-amino-1-(5-phospho-D-ribosyl)imidazole-4-carboxamide from 5-amino-1-(5-phospho-D-ribosyl)imidazole-4-carboxylate
Step 1 of 2: phosphoribosylaminoimidazolesuccinocarboxamide synthase (EC 6.3.2.6). Genes: purC (C8E99_1860, A0A3D9LCS0)
  5-amino-1-(5-phospho-D-ribosyl)imidazole-4-carboxylate + L-aspartate + ATP = (2S)-2-[5-amino-1-(5-phospho-beta-D-ribosyl)imidazole-4-carboxamido]succinate + ADP + phosphate + 2 H(+) [RHEA:22628]

Sub-pathway: formate from 10-formyl-5,6,7,8-tetrahydrofolate
Step 1 of 1: formyltetrahydrofolate deformylase (EC 3.5.1.10). Genes: purU (C8E99_3095, A0A3D9LHW3)
  (6R)-10-formyltetrahydrofolate + H2O = (6S)-5,6,7,8-tetrahydrofolate + formate + H(+) [RHEA:19833]

Pathway: IMP biosynthesis via de novo pathway (purine metabolism) in Citricoccus muralis.
